# Glycerophospholipid metabolism - Bacillus siamensis
KEGG pathway bsia00564
Organism: Bacillus siamensis (Prokaryotes > Bacteria > Bacilli > Bacillus)
Derived from the reference map by orthology, which does not show that the pathway is active here.
Class: Metabolism > Lipid metabolism

Phosphatidylethanolamine (PE) biosynthesis, PA => PS => PE (module M00093, complete in this genome):
1) Phosphatidate => CDP-diacylglycerol. CTP + Phosphatidate <=> Diphosphate + CDP-diacylglycerol (R01799, EC 2.7.7.41). Catalysed by phosphatidate cytidylyltransferase: CWD84_13035.
2) CDP-diacylglycerol => Phosphatidylserine. CDP-diacylglycerol + L-Serine <=> CMP + Phosphatidylserine (R01800, EC 2.7.8.8). Catalysed by CDP-diacylglycerol---serine O-phosphatidyltransferase: pssA (CWD84_20645).
3) Phosphatidylserine => Phosphatidylethanolamine. Phosphatidylserine <=> Phosphatidylethanolamine + CO2 (R02055, EC 4.1.1.65). Catalysed by phosphatidylserine decarboxylase: CWD84_20635.

Further reactions:
  1,2-Diacyl-sn-glycerol => Phosphatidate. ATP + 1,2-Diacyl-sn-glycerol <=> ADP + Phosphatidate (R02240, EC 2.7.1.107). Catalysed by diacylglycerol kinase (ATP): CWD84_18460.
  sn-Glycero-3-phosphocholine => sn-Glycerol 3-phosphate + Choline. sn-Glycero-3-phosphocholine + H2O <=> Choline + sn-Glycerol 3-phosphate (R01030, EC 3.1.4.46). Catalysed by glycerophosphoryl diester phosphodiesterase: CWD84_05630, CWD84_09720, CWD84_16835, CWD84_20705.
  sn-Glycerol 3-phosphate <=> Glycerone phosphate. sn-Glycerol 3-phosphate + NAD+ <=> Glycerone phosphate + NADH + H+ (R00842, EC 1.1.1.94). Catalysed by glycerol-3-phosphate dehydrogenase (NAD(P)+): CWD84_10465.
  1-Acyl-sn-glycerol 3-phosphate => Phosphatidate. Phosphatidate + CoA <=> 1-Acyl-sn-glycerol 3-phosphate + Acyl-CoA (R02241, EC 2.3.1.51). Catalysed by 1-acyl-sn-glycerol-3-phosphate acyltransferase: CWD84_11000, CWD84_16875.
  Glycerone phosphate => sn-Glycerol 1-phosphate. sn-Glycerol 1-phosphate + NAD+ <=> Glycerone phosphate + NADH + H+ (R05679, EC 1.1.1.261). Catalysed by glycerol-1-phosphate dehydrogenase [NAD(P)+]: CWD84_06535.
  sn-Glycerol 1-phosphate => Heptaprenylglyceryl phosphate. sn-Glycerol 1-phosphate + all-trans-Heptaprenyl diphosphate <=> Heptaprenylglyceryl phosphate + Diphosphate (R12699, EC 2.5.1.-). Catalysed by heptaprenylglyceryl phosphate synthase: CWD84_18520.
  Heptaprenylglycerol => Diacetylheptaprenylglycerol. Heptaprenylglycerol + 2 Acetyl-CoA <=> Diacetylheptaprenylglycerol + 2 CoA (R12701, EC 2.3.1.-). Catalysed by heptaprenylglycerol acetyltransferase: CWD84_02980.
  Glycerone phosphate => sn-Glycerol 1-phosphate. sn-Glycerol 1-phosphate + NADP+ <=> Glycerone phosphate + NADPH + H+ (R05680, EC 1.1.1.261). Catalysed by glycerol-1-phosphate dehydrogenase [NAD(P)+]: CWD84_06535.
  sn-Glycerol 3-phosphate <=> Glycerone phosphate. sn-Glycerol 3-phosphate + NADP+ <=> Glycerone phosphate + NADPH + H+ (R00844, EC 1.1.1.94). Catalysed by glycerol-3-phosphate dehydrogenase (NAD(P)+): CWD84_10465.
  sn-Glycerol 3-phosphate <=> Glycerone phosphate. sn-Glycerol 3-phosphate + FAD <=> Glycerone phosphate + FADH2 (R00848, EC 1.1.5.3). Catalysed by glycerol-3-phosphate dehydrogenase: CWD84_16990.
  sn-Glycerol 3-phosphate => CDP-glycerol. CTP + sn-Glycerol 3-phosphate <=> Diphosphate + CDP-glycerol (R00856, EC 2.7.7.39). Catalysed by glycerol-3-phosphate cytidylyltransferase: tagD (CWD84_02620).
  sn-Glycerol 3-phosphate => 1-Acyl-sn-glycerol 3-phosphate. Acyl phosphate + sn-Glycerol 3-phosphate <=> 1-Acyl-sn-glycerol 3-phosphate + Orthophosphate (R12241, EC 2.3.1.275). Catalysed by acyl phosphate:glycerol-3-phosphate acyltransferase: CWD84_11990.
  sn-Glycero-3-phosphoethanolamine => Ethanolamine + sn-Glycerol 3-phosphate. sn-Glycero-3-phosphoethanolamine + H2O <=> Ethanolamine + sn-Glycerol 3-phosphate (R01470, EC 3.1.4.46). Catalysed by glycerophosphoryl diester phosphodiesterase: CWD84_05630, CWD84_09720, CWD84_16835, CWD84_20705.
  CDP-diacylglycerol => Phosphatidylglycerophosphate. CDP-diacylglycerol + sn-Glycerol 3-phosphate <=> CMP + Phosphatidylglycerophosphate (R01801, EC 2.7.8.5). Catalysed by CDP-diacylglycerol---glycerol-3-phosphate 3-phosphatidyltransferase: pgsA (CWD84_12845).
  Phosphatidylglycerol => Cardiolipin. 2 Phosphatidylglycerol <=> Cardiolipin + Glycerol (R07390, EC 2.7.8.-). Catalysed by cardiolipin synthase A/B: cls (CWD84_01895), cls (CWD84_01915), cls (CWD84_02210), CWD84_05870.

Other genes on the map:
  CWD84_05620: alpha/beta hydrolase [K01048; EC 3.1.1.5]

Compounds on the reference map, across all species:
Acyl-CoA; L-Serine; Acetaldehyde; sn-Glycerol 3-phosphate; Glycerone phosphate; Choline; Phosphatidylcholine; Ethanolamine; CDP-diacylglycerol; CDP-choline; Phosphatidylglycerol; Ethanolamine phosphate; Phosphatidylethanolamine; Phosphatidate; CDP-glycerol; CDP-ethanolamine; Choline phosphate; sn-Glycerol 1-phosphate; 1,2-Diacyl-sn-glycerol; sn-Glycero-3-phosphocholine; 1-Acyl-sn-glycerol 3-phosphate; 1-Phosphatidyl-D-myo-inositol; N-Methylethanolamine phosphate; sn-Glycero-3-phosphoethanolamine; Phosphatidyl-N-methylethanolamine; Acetylcholine; Phosphatidylserine; Acylglycerone phosphate; 1-Acylglycerophosphoinositol; L-Serine-phosphoethanolamine; Phosphatidylglycerophosphate; 2-Acyl-sn-glycerol 3-phosphate; 1-Acyl-sn-glycero-3-phosphocholine; 2-Acyl-sn-glycero-3-phosphocholine; Phosphatidyl-N-dimethylethanolamine; 1-Acyl-sn-glycero-3-phosphoethanolamine; 3-(O-Geranylgeranyl)-sn-glycerol 1-phosphate; 2,3-Bis-(O-geranylgeranyl)-sn-glycerol 1-phosphate; 2-Acyl-sn-glycero-3-phosphoethanolamine; 2-Acyl-sn-glycero-3-phosphoserine; Aminoacyl-phosphatidylglycerol; Cardiolipin; Triethanolamine; Diethanolamine; Phosphodimethylethanolamine; CDP-2,3-bis-(O-geranylgeranyl)-sn-glycerol; 1-Acyl-sn-glycero-3-phosphoserine; 1-Acyl-sn-glycero-3-phosphoglycerol; Monolysocardiolipin; Diacylglycerylhomoserine; Diacylglyceryl-N,N,N-trimethylhomoserine; 2,3-Bis-(O-geranylgeranyl)-sn-glycero-1-phospho-L-serine; 2,3-Bis-(O-phytanyl)-sn-glycerol 1-phosphate; Heptaprenylglyceryl phosphate; Heptaprenylglycerol; Diacetylheptaprenylglycerol

Modules complete in this genome:
  Phosphatidylethanolamine (PE) biosynthesis, PA => PS => PE (M00093)

Related pathways:
  Glycolysis / Gluconeogenesis; Glycine, serine and threonine metabolism; Glycerolipid metabolism; Inositol phosphate metabolism; Pyruvate metabolism
